Lyases: carbon-carbon lyases (EC 4.1) in the metabolic network rhea_COXBU of Coxiella burnetii (strain RSA 493 / Nine Mile phase I)

- phosphoenolpyruvate carboxykinase (ATP): ADP + CO2 + phosphoenolpyruvate <=> ATP + oxaloacetate [generic compartment 1]. Genes: pckA. EC 4.1.1.49
- uroporphyrinogen decarboxylase: 4 CO2 + coproporphyrinogen III <=> 4 H(+) + uroporphyrinogen III [generic compartment 1]. Genes: hemE. EC 4.1.1.37
- phosphomethylpyrimidine synthase: 5'-deoxyadenosine + 4-amino-2-methyl-5-(phosphooxymethyl)pyrimidine + 3 H(+) + formate + CO + L-methionine <=> 5-amino-1-(5-phospho-beta-D-ribosyl)imidazole + S-adenosyl-L-methionine [generic compartment 1]. Genes: thiC. EC 4.1.99.17
- phosphatidylserine decarboxylase: a 1,2-diacyl-sn-glycero-3-phospho-L-serine <=> a 1,2-diacyl-sn-glycero-3-phosphoethanolamine + CO2 [generic compartment 1]. Genes: psd. EC 4.1.1.65
- orotidine-5'-phosphate decarboxylase: orotidine 5'-phosphate + H(+) <=> UMP + CO2 [generic compartment 1]. Genes: pyrF. EC 4.1.1.23
- aspartate 1-decarboxylase: L-aspartate + H(+) <=> CO2 + beta-alanine [generic compartment 1]. Genes: panD. EC 4.1.1.11
- chorismate lyase: 4-hydroxybenzoate + pyruvate <=> chorismate [generic compartment 1]. Genes: CBU_0054. EC 4.1.3.40
